Phosphatidylcholine biosynthesis in Gaeumannomyces tritici R3-111a-1

Class: Phospholipid metabolism. Proteins placed by automatic annotation (unreviewed entries).

Member: phosphatidylethanolamine N-methyltransferase (EC 2.1.1.17). Genes: 20343306 (J3NNJ1)
  a 1,2-diacyl-sn-glycero-3-phosphoethanolamine + S-adenosyl-L-methionine = a 1,2-diacyl-sn-glycero-3-phospho-N-methylethanolamine + S-adenosyl-L-homocysteine + H(+) [RHEA:11164]
Member: phosphatidyl-N-methylethanolamine N-methyltransferase (EC 2.1.1.71). Genes: 20340501 (J3NFJ7)
  a 1,2-diacyl-sn-glycero-3-phospho-N,N-dimethylethanolamine + S-adenosyl-L-methionine = a 1,2-diacyl-sn-glycero-3-phosphocholine + S-adenosyl-L-homocysteine + H(+) [RHEA:32739]
  a 1,2-diacyl-sn-glycero-3-phospho-N-methylethanolamine + S-adenosyl-L-methionine = a 1,2-diacyl-sn-glycero-3-phospho-N,N-dimethylethanolamine + S-adenosyl-L-homocysteine + H(+) [RHEA:32735]
